Organism: Iocasia frigidifontis. Proteins placed by automatic annotation (unreviewed entries).

Sub-pathway: phosphatidylglycerol from CDP-diacylglycerol
Step 1 of 2: CDP-diacylglycerol--glycerol-3-phosphate 1-phosphatidyltransferase (EC 2.7.8.5). Genes: pgsA (GM661_10330, A0A8A7KHJ4)
  a CDP-1,2-diacyl-sn-glycerol + sn-glycerol 3-phosphate = a 1,2-diacyl-sn-glycero-3-phospho-(1'-sn-glycero-3'-phosphate) + CMP + H(+) [RHEA:12593]

Not placed at a step:
Other members. Genes: GM661_09755 (A0A8A7K8W5)

Pathway: phosphatidylglycerol biosynthesis (phospholipid metabolism) in Iocasia frigidifontis.
